superpathway of guanosine nucleotides de novo biosynthesis I

Organism: Oryza sativa japonica
Source: OryzaCyc PMN 17 (computationally predicted pathway/genome database)

Identifier: PWY-7228
Pathway class: Purine Nucleotide De Novo Biosynthesis
Sub-pathways: guanosine deoxyribonucleotides de novo biosynthesis I; guanosine ribonucleotides de novo biosynthesis
Linked pathways: IMP -> Inosine-5'-phosphate Biosynthesis

Reactions in order:
[guanosine ribonucleotides de novo biosynthesis]
1. IMP + H2O + NAD+ <=> XMP + NADH + H+ (EC 1.1.1.205; IMP-DEHYDROG-RXN)
   enzyme: IMP dehydrogenase, encoded by Os03g0780500, Os02g0818000
2. XMP + H2O + L-glutamine + ATP => 2 H+ + L-glutamate + GMP + pyrophosphate + AMP (EC 6.3.5.2; GMP-SYN-GLUT-RXN)
   enzyme: GMP synthase (glutamine-hydrolyzing), encoded by Os08g0326600
3. ATP + GMP <=> ADP + GDP (EC 2.7.4.8; GUANYL-KIN-RXN)
   enzyme: guanylate kinase, encoded by Os12g0515600, Os03g0320900
4. ATP + GDP => ADP + GTP (EC 2.7.4.6; GDPKIN-RXN)
   no enzyme is linked to this step in the database
[guanosine deoxyribonucleotides de novo biosynthesis I]
5. GDP + Red-Thioredoxin => dGDP + Ox-Thioredoxin + H2O (EC 1.17.4.1; GDPREDUCT-RXN)
   no enzyme is linked to this step in the database
6. ATP + dGDP => ADP + dGTP (EC 2.7.4.6; DGDPKIN-RXN)
   no enzyme is linked to this step in the database

Genes (5): Os03g0780500, Os02g0818000, Os08g0326600, Os12g0515600, Os03g0320900
